Coenzyme metabolism > chlorophyll metabolism > chlorophyll catabolism > chlorophyll dephytylase (CLD)
Capsicum annuum, MapMan bin assignment (PLAZA 5.0)

Identifier: 7.13.2.2
Parent bin: Coenzyme metabolism > chlorophyll metabolism > chlorophyll catabolism

Genes assigned to this bin (1):
- CAN.G702.36
